Pathway: Porphyrin metabolism - Staphylococcus pseudintermedius HKU10-03
KEGG pathway ssd00860
Organism: Staphylococcus pseudintermedius HKU10-03 (Prokaryotes > Bacteria > Bacilli > Staphylococcus)
Genes are placed on KEGG's reference pathway by orthology. The organism may not use every step.
Class: Metabolism > Metabolism of cofactors and vitamins

[Heme biosynthesis, bacteria, glutamyl-tRNA => coproporphyrin III => heme (module M00926, complete in this genome)]
(1) L-Glutamyl-tRNA(Glu) => (S)-4-Amino-5-oxopentanoate. L-Glutamyl-tRNA(Glu) + NADPH + H+ <=> (S)-4-Amino-5-oxopentanoate + tRNA(Glu) + NADP+ (R04109, EC 1.2.1.70). Catalysed by glutamyl-tRNA reductase: SPSINT_1428.
(2) (S)-4-Amino-5-oxopentanoate => 5-Aminolevulinate. 5-Aminolevulinate <=> (S)-4-Amino-5-oxopentanoate (R02272, EC 5.4.3.8). Catalysed by glutamate-1-semialdehyde 2,1-aminomutase: SPSINT_1423, SPSINT_1613.
(3) 5-Aminolevulinate => Porphobilinogen. 2 5-Aminolevulinate <=> Porphobilinogen + 2 H2O (R00036, EC 4.2.1.24). Catalysed by porphobilinogen synthase: SPSINT_1424.
(4) Porphobilinogen => Hydroxymethylbilane. 4 Porphobilinogen + H2O <=> Hydroxymethylbilane + 4 Ammonia (R00084, EC 2.5.1.61). Catalysed by hydroxymethylbilane synthase: SPSINT_1426.
(5) Hydroxymethylbilane => Uroporphyrinogen III. Hydroxymethylbilane <=> Uroporphyrinogen III + H2O (R03165, EC 4.2.1.75). Catalysed by uroporphyrinogen-III synthase: SPSINT_1425.
(6) Uroporphyrinogen III => Coproporphyrinogen III. Uroporphyrinogen III <=> Coproporphyrinogen III + 4 CO2 (R03197, EC 4.1.1.37). Catalysed by uroporphyrinogen decarboxylase: SPSINT_1576.
(7) Coproporphyrinogen III => Coproporphyrin III. Coproporphyrinogen III + 3 Oxygen <=> Coproporphyrin III + 3 Hydrogen peroxide (R04178, EC 1.3.3.15). Catalysed by protoporphyrinogen/coproporphyrinogen III oxidase: SPSINT_1574.
(8) Coproporphyrin III => Fe-coproporphyrin III. Fe-coproporphyrin III + 2 H+ <=> Coproporphyrin III + Fe2+ (R11329, EC 4.99.1.9). Catalysed by protoporphyrin/coproporphyrin ferrochelatase: SPSINT_1575.
(9) Fe-coproporphyrin III => Heme. Fe-coproporphyrin III + 2 Hydrogen peroxide <=> Heme + 2 CO2 + 4 H2O (R11522, EC 1.3.98.5). Catalysed by hydrogen peroxide-dependent heme synthase: SPSINT_0283.

[Heme biosynthesis, plants and bacteria, glutamate => heme (module M00121, partly present)]
(1) L-Glutamate => L-Glutamyl-tRNA(Glu). Reaction R05578. No gene is listed for this step.
(2) L-Glutamyl-tRNA(Glu) => (S)-4-Amino-5-oxopentanoate. Reaction R04109 (SPSINT_1428), as in step 1 of module M00926.
(3) (S)-4-Amino-5-oxopentanoate => 5-Aminolevulinate. Reaction R02272 (SPSINT_1423, SPSINT_1613), as in step 2 of module M00926.
(4) 5-Aminolevulinate => Porphobilinogen. Reaction R00036 (SPSINT_1424), as in step 3 of module M00926.
(5) Porphobilinogen => Hydroxymethylbilane. Reaction R00084 (SPSINT_1426), as in step 4 of module M00926.
(6) Hydroxymethylbilane => Uroporphyrinogen III. Reaction R03165 (SPSINT_1425), as in step 5 of module M00926.
(7) Uroporphyrinogen III => Coproporphyrinogen III. Reaction R03197 (SPSINT_1576), as in step 6 of module M00926.
(8) Coproporphyrinogen III => Protoporphyrinogen IX. Reaction R03220 or R06895. No gene is listed for this step.
(9) Protoporphyrinogen IX => Protoporphyrin. Protoporphyrinogen IX + 3 Oxygen <=> Protoporphyrin + 3 Hydrogen peroxide (R03222, EC 1.3.3.4). Catalysed by protoporphyrinogen/coproporphyrinogen III oxidase: SPSINT_1574.
(10) Protoporphyrin => Heme. Protoporphyrin + Fe2+ <=> Heme + 2 H+ (R00310, EC 4.98.1.1). Catalysed by protoporphyrin/coproporphyrin ferrochelatase: SPSINT_1575.

[Siroheme biosynthesis, glutamyl-tRNA => siroheme (module M00846, partly present)]
(1) L-Glutamyl-tRNA(Glu) => (S)-4-Amino-5-oxopentanoate. Reaction R04109 (SPSINT_1428), as in step 1 of module M00926.
(2) (S)-4-Amino-5-oxopentanoate => 5-Aminolevulinate. Reaction R02272 (SPSINT_1423, SPSINT_1613), as in step 2 of module M00926.
(3) 5-Aminolevulinate => Porphobilinogen. Reaction R00036 (SPSINT_1424), as in step 3 of module M00926.
(4) Porphobilinogen => Hydroxymethylbilane. Reaction R00084 (SPSINT_1426), as in step 4 of module M00926.
(5) Hydroxymethylbilane => Uroporphyrinogen III. Reaction R03165 (SPSINT_1425), as in step 5 of module M00926.
(6) Uroporphyrinogen III => Precorrin 2. 2 S-Adenosyl-L-methionine + Uroporphyrinogen III <=> 2 S-Adenosyl-L-homocysteine + Precorrin 2 (R03194, EC 2.1.1.107). Catalysed by uroporphyrin-III C-methyltransferase: SPSINT_2071.
(7) Precorrin 2 => Sirohydrochlorin. Precorrin 2 + NAD+ <=> Sirohydrochlorin + NADH + H+ (R03947, EC 1.3.1.76). Catalysed by precorrin-2 dehydrogenase: SPSINT_2074.
(8) Sirohydrochlorin => Siroheme. Reaction R02864. No gene is listed for this step.

[Further reactions]
  Sirohydrochlorin => Cobalt-sirohydrochlorin. Sirohydrochlorin + Cobalt ion <=> Cobalt-sirohydrochlorin + 2 H+ (R05807, EC 4.99.1.3). Catalysed by sirohydrochlorin cobaltochelatase: SPSINT_2075.
  Uroporphyrinogen I => Coproporphyrinogen I. Uroporphyrinogen I <=> Coproporphyrinogen I + 4 CO2 (R04972, EC 4.1.1.37). Catalysed by uroporphyrinogen decarboxylase: SPSINT_1576.
  Heme => Heme O. Heme + H2O + trans,trans-Farnesyl diphosphate <=> Heme O + Diphosphate (R07411, EC 2.5.1.141). Catalysed by heme o synthase: SPSINT_0825.
  Heme O => Heme A. Heme O + H2O + 2 Acceptor <=> Heme A + 2 Reduced acceptor (R07412, EC 1.17.99.9). Catalysed by heme a synthase: SPSINT_0824.
  Heme => 5-Oxo-delta-bilirubin + Fe2+. Heme + 5 Reduced acceptor + 4 Oxygen <=> 5-Oxo-delta-bilirubin + Fe2+ + Formaldehyde + 5 Acceptor + 4 H2O (R10468, EC 1.14.99.48). Catalysed by heme oxygenase (staphylobilin-producing): SPSINT_2202.

[Modules complete in this genome]
  Heme biosynthesis, bacteria, glutamyl-tRNA => coproporphyrin III => heme (M00926)
